Nitrogen metabolism in Klebsiella quasipneumoniae
Subsystem of Klebsiella_quasipneumoniae_IF2SW_B3 (RamanLab/Metabolic-Modelling-of-the-ISS-Microbiome), a genome-scale metabolic model of Klebsiella quasipneumoniae. It holds 4 reactions.
The model file names no subsystems; reactions are grouped by the subsystem or pathway that their identifiers have in BiGG, VMH, KEGG or MetaCyc, so a group may be only a fragment of its pathway.

reaction | equation | compartment | EC | gene rule | PMID
nitrite Reductase (Menaquinole-8, periplasm) | Nitrite + 3 Menaquinol 8 + 2 H+ → 3 Menaquinone 8 + NH3 + 2 H2O | cytosol | - | - | -
Allantoin amidohydrolase | Allantoin + H2O → Allantoate | cytosol | 3.5.2.5 | - | -
reduced ferredoxin:dinitrogen oxidoreductase (ATP-hydrolysing) | H2 + 16 ADP + 6 H+ + 8 Oxidizedferredoxin + 16 Phosphate + 2 NH3 → 16 H2O + 16 ATP + N2 + 8 Reducedferredoxin | cytosol | 1.18.6.1 | - | -
Ammonia:ferredoxin oxidoreductase | 6 Reducedferredoxin + 8 H+ + Nitrite → 2 H2O + 6 Oxidizedferredoxin + NH3 | cytosol | 1.7.7.1 | - | -